Organism: Hypholoma sublateritium FD-334 SS-4. Proteins placed by automatic annotation (unreviewed entries).

Member: molybdopterin molybdotransferase (EC 2.10.1.1); molybdopterin adenylyltransferase (EC 2.7.7.75). Genes: HYPSUDRAFT_60458 (A0A0D2QDB5)
  adenylyl-molybdopterin + molybdate = Mo-molybdopterin + AMP + H(+) [RHEA:35047]
  molybdopterin + ATP + H(+) = adenylyl-molybdopterin + diphosphate [RHEA:31331]
Member: cyclic pyranopterin monophosphate synthase (EC 4.6.1.17); GTP 3',8-cyclase (EC 4.1.99.22). Genes: HYPSUDRAFT_177460 (A0A0D2PC19)
  (8S)-3',8-cyclo-7,8-dihydroguanosine 5'-triphosphate = cyclic pyranopterin phosphate + diphosphate [RHEA:49580]
  GTP + AH2 + S-adenosyl-L-methionine = (8S)-3',8-cyclo-7,8-dihydroguanosine 5'-triphosphate + 5'-deoxyadenosine + L-methionine + A + H(+) [RHEA:49576]
Other members. Genes: HYPSUDRAFT_40346 (A0A0D2NVM2)

Pathway: molybdopterin biosynthesis (cofactor biosynthesis) in Hypholoma sublateritium FD-334 SS-4.
